Pantothenate/CoA biosynthesis in Raineyella fluvialis CBA3103

Genome GCF_009646095.1 (Actinomycetota); 8 of 13 orthologous groups present.

- PanB, Ketopantoate hydroxymethyltransferase (COG0413; EC 2.1.2.11): Rai3103_RS11125 (WP_153572666.1, 284 aa)
  (6R)-5,10-methylene-5,6,7,8-tetrahydrofolate + 3-methyl-2-oxobutanoate + H2O = 2-dehydropantoate + (6S)-5,6,7,8-tetrahydrofolate
- PanE, Ketopantoate reductase (COG1893; EC 1.1.1.169): Rai3103_RS06330 (WP_153571872.1, 305 aa), Rai3103_RS14775 (WP_153573218.1, 306 aa)
  (R)-pantoate + NADP(+) = 2-dehydropantoate + NADPH + H(+)
- PanD, Aspartate 1-decarboxylase (COG0853; EC 4.1.1.11): Rai3103_RS11130 (WP_228489332.1, 133 aa)
  L-aspartate + H(+) = beta-alanine + CO2
- PanC, Pantothenate synthetase (pantoate--beta-alanine ligase, AMP-forming) (COG0414; EC 6.3.2.1): Rai3103_RS11120 (WP_153572665.1, 281 aa)
  (R)-pantoate + beta-alanine + ATP = (R)-pantothenate + AMP + diphosphate + H(+)
- CoaA, Pantothenate kinase (COG1072; EC 2.7.1.33): Rai3103_RS01505 (WP_228489068.1, 194 aa), Rai3103_RS02285 (WP_194793234.1, 327 aa)
  (R)-pantothenate + ATP = (R)-4'-phosphopantothenate + ADP + H(+)
- CoaBC, Phosphopantothenoylcysteine synthetase (COG0452; EC 4.1.1.36;EC 6.3.2.5): Rai3103_RS13740 (WP_153573062.1, 406 aa)
  N-[(R)-4-phosphopantothenoyl]-L-cysteine + H(+) = (R)-4'-phosphopantetheine + CO2; (R)-4'-phosphopantothenate + L-cysteine + CTP = N-[(R)-4-phosphopantothenoyl]-L-cysteine + CMP + diphosphate + H(+)
- CoaD, Phosphopantetheine adenylyltransferase (COG0669; EC 2.7.7.3): Rai3103_RS16305 (WP_153573448.1, 168 aa)
  (R)-4'-phosphopantetheine + ATP + H(+) = 3'-dephospho-CoA + diphosphate
- CoaE, Dephospho-CoA kinase (COG0237; EC 2.7.1.24): Rai3103_RS11500 (WP_194793108.1, 392 aa)
  3'-dephospho-CoA + ATP = ADP + CoA + H(+)
Not found in this genome: GadA (COG0076), aPPS (COG1701), PanK (COG5146), PoK (COG1829), CAB4 (COG1019)
